Glycerophospholipid metabolism in unclassified Bacteroides (metagenomic species pangenome msp_1992)
Subsystem of Gut microbiome atlas model msp_1992, a genome-scale metabolic model of unclassified Bacteroides (metagenomic species pangenome msp_1992). It holds 7 reactions.
The model file names no subsystems; reactions are grouped by the subsystem or pathway that their identifiers have in BiGG, VMH, KEGG or MetaCyc, so a group may be only a fragment of its pathway.

1. sn-Glycerol-3-phosphate:NAD+ 2-oxidoreductase, EC 1.1.1.8, 1.1.1.94, 1.1.1.261
   NADH + H+ + Glycerone-phosphate -> NAD + Glycerol-3-phosphate  (cytosol)

2. CDPdiacylglycerol:sn-glycerol-3-phosphate 3-phosphatidyltransferase, EC 2.7.8.5
   Glycerol-3-phosphate + CDP-diacylglycerol -> CMP + Phosphatidylglycerophosphate  (cytosol)

3. sn-Glycero-3-phosphocholine glycerophosphohydrolase, EC 3.1.4.2, 3.1.4.46
   H2O + Glycerophosphocholine -> Glycerol-3-phosphate + Choline  (cytosol)

4. sn-Glycero-3-phosphoethanolamine glycerophosphohydrolase, EC 3.1.4.2, 3.1.4.46
   H2O + Glycerophosphoethanolamine -> Glycerol-3-phosphate + Aminoethanol  (cytosol)

5. CTP:phosphatidate cytidyltransferase, EC 2.7.7.41
   CTP + 1,2-diacyl-sn-glycerol 3-phosphate <-> PPi + CDP-diacylglycerol  (cytosol)

6. Phsophatidyl-L-serine carboxy-lyase, EC 4.1.1.65
   H+ + ps_BS -> CO2 + Phosphatidylethanolamine  (cytosol)

7. cardiolipin synthase, EC 2.7.8.-
   2 Phosphatidylglycerol <-> Glycerol + Cardiolipin  (cytosol)